Glyoxylate cycle in Microbacterium laevaniformans

Class: Carbohydrate metabolism. Proteins placed by automatic annotation (unreviewed entries).

Sub-pathway: (S)-malate from isocitrate
Step 2 of 2: malate synthase (EC 2.3.3.9). Genes: aceB (Mlaev_01093, A0A150HFD4)
  glyoxylate + acetyl-CoA + H2O = (S)-malate + CoA + H(+) [RHEA:18181]
